# One carbon pool by folate - Streptomyces parvulus
KEGG pathway spav00670
Organism: Streptomyces parvulus (Prokaryotes > Bacteria > Actinomycetota > Streptomyces)
Derived from the reference map by orthology, which does not show that the pathway is active here.
Class: Metabolism > Metabolism of cofactors and vitamins

Cysteine biosynthesis, homocysteine + serine => cysteine (module M00338, complete in this genome):
1. L-Serine + L-Homocysteine => L-Cystathionine. L-Serine + L-Homocysteine <=> L-Cystathionine + H2O (R01290, EC 4.2.1.22). Catalysed by cystathionine beta-synthase: Spa2297_13360.
2. L-Cystathionine => L-Cysteine. L-Cystathionine + H2O <=> L-Cysteine + Ammonia + 2-Oxobutanoate (R01001, EC 4.4.1.1). Catalysed by cystathionine gamma-lyase: Spa2297_16370.

Methionine degradation (module M00035, partly present):
1. L-Methionine => S-Adenosyl-L-methionine. Orthophosphate + Diphosphate + S-Adenosyl-L-methionine <=> ATP + L-Methionine + H2O (R00177, EC 2.5.1.6). Catalysed by S-adenosylmethionine synthetase: Spa2297_05550, Spa2297_32795.
2. S-Adenosyl-L-methionine => S-Adenosyl-L-homocysteine. Reaction R04858. No gene is listed for this step.
3. S-Adenosyl-L-homocysteine => L-Homocysteine. S-Adenosyl-L-homocysteine + H2O <=> Adenosine + L-Homocysteine (R00192, EC 3.13.2.1). Catalysed by adenosylhomocysteinase: Spa2297_13085.
4. L-Serine + L-Homocysteine => L-Cystathionine. Reaction R01290 (Spa2297_13360), as in step 1 of module M00338.

C1-unit interconversion, prokaryotes (module M00140, partly present):
1. Tetrahydrofolate <=> 5,10-Methylenetetrahydrofolate. 5,10-Methylenetetrahydrofolate + Glycine + H2O <=> Tetrahydrofolate + L-Serine (R00945, EC 2.1.2.1). Catalysed by glycine hydroxymethyltransferase: Spa2297_20420, Spa2297_22650, Spa2297_23120.
2. 5,10-Methylenetetrahydrofolate <=> 5,10-Methenyltetrahydrofolate. 5,10-Methylenetetrahydrofolate + NADP+ <=> 5,10-Methenyltetrahydrofolate + NADPH (R01220, EC 1.5.1.5). Catalysed by methylenetetrahydrofolate dehydrogenase (NADP+) / methenyltetrahydrofolate cyclohydrolase: Spa2297_20345.
3. 5,10-Methenyltetrahydrofolate <=> 10-Formyltetrahydrofolate. 5,10-Methenyltetrahydrofolate + H2O <=> 10-Formyltetrahydrofolate + H+ (R01655, EC 3.5.4.9). Catalysed by methylenetetrahydrofolate dehydrogenase (NADP+) / methenyltetrahydrofolate cyclohydrolase: Spa2297_20345.
4. 10-Formyltetrahydrofolate <=> Tetrahydrofolate. Reaction R00943. No gene is listed for this step.

Further reactions:
* Betaine aldehyde => Betaine. Betaine aldehyde + NAD+ + H2O <=> Betaine + NADH + 2 H+ (R02565, EC 1.2.1.8). Catalysed by betaine-aldehyde dehydrogenase: Spa2297_02955, Spa2297_13285, Spa2297_20365, Spa2297_23890, Spa2297_24000.
* Betaine aldehyde => Betaine. Betaine aldehyde + NADP+ + H2O <=> Betaine + NADPH + 2 H+ (R02566, EC 1.2.1.8). Catalysed by betaine-aldehyde dehydrogenase: Spa2297_02955, Spa2297_13285, Spa2297_20365, Spa2297_23890, Spa2297_24000.
* Tetrahydrofolate + N,N-Dimethylglycine => 5,10-Methylenetetrahydrofolate + Sarcosine. N,N-Dimethylglycine + Tetrahydrofolate + Oxygen <=> Sarcosine + 5,10-Methylenetetrahydrofolate + Hydrogen peroxide (R01564, EC 1.5.3.10). Catalysed by dimethylglycine oxidase: Spa2297_05215.
* 5-Methyltetrahydrofolate <=> Tetrahydrofolate. 5-Methyltetrahydrofolate + L-Homocysteine <=> Tetrahydrofolate + L-Methionine (R00946, EC 2.1.1.13). Catalysed by 5-methyltetrahydrofolate--homocysteine methyltransferase: Spa2297_06435.
* Tetrahydrofolate <=> 5,10-Methylenetetrahydrofolate. [Protein]-S8-aminomethyldihydrolipoyllysine + Tetrahydrofolate <=> Dihydrolipoylprotein + 5,10-Methylenetetrahydrofolate + Ammonia (R04125, EC 2.1.2.10). Catalysed by glycine cleavage system T protein (aminomethyltransferase): Spa2297_23130.
* 5,10-Methylenetetrahydrofolate <=> Tetrahydrofolate. 5,10-Methylenetetrahydrofolate + dUMP + NADPH + H+ <=> Tetrahydrofolate + dTMP + NADP+ (R06613, EC 2.1.1.148). Catalysed by thymidylate synthase (FAD): Spa2297_24255.
* 5,10-Methylenetetrahydrofolate => 5-Methyltetrahydrofolate. 5-Methyltetrahydrofolate + NAD+ <=> 5,10-Methylenetetrahydrofolate + NADH + H+ (R07168, EC 1.5.1.54). Catalysed by methylenetetrahydrofolate reductase (NADH): Spa2297_08620.
* 5,10-Methenyltetrahydrofolate => Folinic acid. Folinic acid <=> 5,10-Methenyltetrahydrofolate + H2O (R02300, EC 2.1.2.10). Catalysed by glycine cleavage system T protein (aminomethyltransferase): Spa2297_23130.
* Folinic acid => 5,10-Methenyltetrahydrofolate. ATP + Folinic acid + H+ <=> ADP + Orthophosphate + 5,10-Methenyltetrahydrofolate (R02301, EC 6.3.3.2). Catalysed by 5-formyltetrahydrofolate cyclo-ligase: Spa2297_13860.
* 5,10-Methenyltetrahydrofolate => Tetrahydrofolate. 5'-Phosphoribosylglycinamide + 5,10-Methenyltetrahydrofolate + H2O <=> 5'-Phosphoribosyl-N-formylglycinamide + Tetrahydrofolate (R04326, EC 2.1.2.2). Catalysed by phosphoribosylglycinamide formyltransferase 1: Spa2297_20320.
* 10-Formyltetrahydrofolate => Tetrahydrofolate. 10-Formyltetrahydrofolate + H2O <=> Formate + Tetrahydrofolate (R00944, EC 3.5.1.10). Catalysed by formyltetrahydrofolate deformylase: Spa2297_14410.
* 10-Formyltetrahydrofolate <=> Tetrahydrofolate. 10-Formyltetrahydrofolate + 5'-Phosphoribosylglycinamide <=> Tetrahydrofolate + 5'-Phosphoribosyl-N-formylglycinamide (R04325, EC 2.1.2.2). Catalysed by phosphoribosylglycinamide formyltransferase 1: Spa2297_20320.
* 10-Formyltetrahydrofolate <=> Tetrahydrofolate. 10-Formyltetrahydrofolate + 1-(5'-Phosphoribosyl)-5-amino-4-imidazolecarboxamide <=> Tetrahydrofolate + 1-(5'-Phosphoribosyl)-5-formamido-4-imidazolecarboxamide (R04560, EC 2.1.2.3). Catalysed by phosphoribosylaminoimidazolecarboxamide formyltransferase / IMP cyclohydrolase: Spa2297_20325.
* L-Homocysteine => L-Methionine. S-Methyl-L-methionine + L-Homocysteine <=> 2 L-Methionine (R11063, EC 2.1.1.10). Catalysed by homocysteine S-methyltransferase: Spa2297_25940.

Other genes on the map:
* Spa2297_05045: glycine dehydrogenase (aminomethyl-transferring) [K00281; EC 1.4.4.2]
* Spa2297_09010: dihydrolipoyl dehydrogenase [K00382; EC 1.8.1.4]
* Spa2297_23125: glycine cleavage system protein H [K02437]

Modules complete in this genome:
* Cysteine biosynthesis, homocysteine + serine => cysteine (M00338)
* Glycine cleavage system (M00621)
